Organism: Crocosphaera subtropica ATCC 51142, genome GCF_000017845.1 (Cyanobacteriota); 1 of 2 orthologous groups of one pathway present.

- AsnB, Asparagine synthetase B (glutamine-hydrolyzing) (COG0367; EC 6.3.5.4): CCE_RS18920 (WP_009543906.1, 501 aa)
Not found in this genome: AsnA (COG2502)

Pathway or system: Asparagine biosynthesis.
